Cysteine and methionine metabolism - Myotis brandtii (Brandt's bat)
KEGG pathway myb00270
Organism: Myotis brandtii (Brandt's bat) (Eukaryotes > Animals > Mammals > Chiroptera)
Projected from a reference pathway through KEGG orthologs, so not all of it need apply to this organism.
Class: Metabolism > Amino acid metabolism

Cysteine and methionine are sulfur-containing amino acids. Cysteine is synthesized from serine through different pathways in different organism groups. In bacteria and plants, cysteine is converted from serine (via acetylserine) by transfer of hydrogen sulfide. In animals, methionine-derived homocysteine is used as sulfur source and its condensation product with serine (cystathionine) is converted to cysteine. Cysteine is metabolized to pyruvate in multiple routes. Methionine is an essential amino acid, which animals cannot synthesize. In bacteria and plants, methionine is synthesized from aspartate. S-Adenosylmethionine (SAM), synthesized from methionine and ATP, is a methyl group donor in many important transfer reactions including DNA methylation for regulation of gene expression. SAM may also be used to regenerate methionine in the methionine salvage pathway.

Methionine salvage pathway (module M00034, complete in this genome):
1. L-Methionine => S-Adenosyl-L-methionine. Orthophosphate + Diphosphate + S-Adenosyl-L-methionine <=> ATP + L-Methionine + H2O (R00177, EC 2.5.1.6). Catalysed by S-adenosylmethionine synthetase: MAT2A (102242414), MAT1A (102254897), MAT2B (102261087).
2. S-Adenosyl-L-methionine => S-Adenosylmethioninamine. S-Adenosyl-L-methionine + H+ <=> S-Adenosylmethioninamine + CO2 (R00178, EC 4.1.1.50). Catalysed by S-adenosylmethionine decarboxylase: AMD1 (102246926), 102250080, 102251535.
3. S-Adenosylmethioninamine => 5'-Methylthioadenosine. S-Adenosylmethioninamine + Putrescine <=> 5'-Methylthioadenosine + Spermidine (R01920, EC 2.5.1.16). Catalysed by spermidine synthase: SRM (102255614), 102255914.
4. 5'-Methylthioadenosine => 5-Methylthio-D-ribose. Reaction R01401. No gene is listed for this step.
5. 5-Methylthio-D-ribose => S-Methyl-5-thio-D-ribose 1-phosphate. Reaction R04143. No gene is listed for this step.
- Alternative to steps 4-5: 5'-Methylthioadenosine => S-Methyl-5-thio-D-ribose 1-phosphate. 5'-Methylthioadenosine + Orthophosphate <=> Adenine + S-Methyl-5-thio-D-ribose 1-phosphate (R01402, EC 2.4.2.28). Catalysed by 5'-methylthioadenosine phosphorylase: MTAP (102259398); purine-nucleoside/S-methyl-5'-thioadenosine phosphorylase / adenosine deaminase: LACC1 (102242593).
6. S-Methyl-5-thio-D-ribose 1-phosphate <=> S-Methyl-5-thio-D-ribulose 1-phosphate (R04420, EC 5.3.1.23). Catalysed by methylthioribose-1-phosphate isomerase: MRI1 (102258494).
7. S-Methyl-5-thio-D-ribulose 1-phosphate => 2,3-Diketo-5-methylthiopentyl-1-phosphate. S-Methyl-5-thio-D-ribulose 1-phosphate <=> 2,3-Diketo-5-methylthiopentyl-1-phosphate + H2O (R07392, EC 4.2.1.109). Catalysed by methylthioribulose-1-phosphate dehydratase: APIP (102251007).
8. 2,3-Diketo-5-methylthiopentyl-1-phosphate => 2-Hydroxy-3-keto-5-methylthiopentenyl-1-phosphate. Reaction R07393. No gene is listed for this step.
9. 2-Hydroxy-3-keto-5-methylthiopentenyl-1-phosphate => 1,2-Dihydroxy-5-(methylthio)pent-1-en-3-one. Reaction R07394. No gene is listed for this step.
- Alternative to steps 8-9: 2,3-Diketo-5-methylthiopentyl-1-phosphate => 1,2-Dihydroxy-5-(methylthio)pent-1-en-3-one. 2,3-Diketo-5-methylthiopentyl-1-phosphate + H2O <=> 1,2-Dihydroxy-5-(methylthio)pent-1-en-3-one + Orthophosphate (R07395, EC 3.1.3.77). Catalysed by enolase-phosphatase E1: ENOPH1 (102255328).
10. 1,2-Dihydroxy-5-(methylthio)pent-1-en-3-one => 4-Methylthio-2-oxobutanoic acid. 1,2-Dihydroxy-5-(methylthio)pent-1-en-3-one + Oxygen <=> 4-Methylthio-2-oxobutanoic acid + Formate (R07364, EC 1.13.11.54). Catalysed by 1,2-dihydroxy-3-keto-5-methylthiopentene dioxygenase: ADI1 (102259900).
11. 4-Methylthio-2-oxobutanoic acid => L-Methionine. 4-Methylthio-2-oxobutanoic acid + L-Glutamate <=> L-Methionine + 2-Oxoglutarate (R07396, EC 2.6.1.5). Catalysed by tyrosine aminotransferase: TAT (102255659).

Methionine degradation (module M00035, complete in this genome):
1. L-Methionine => S-Adenosyl-L-methionine. Reaction R00177 (MAT2A, MAT1A, MAT2B), as in step 1 of module M00034.
2. S-Adenosyl-L-methionine => S-Adenosyl-L-homocysteine. S-Adenosyl-L-methionine + DNA cytosine <=> S-Adenosyl-L-homocysteine + 5-Methylcytosine in DNA (R04858, EC 2.1.1.37). Catalysed by DNA (cytosine-5)-methyltransferase 1: DNMT1 (102248284); DNA (cytosine-5)-methyltransferase 3: DNMT3A (102260433).
3. S-Adenosyl-L-homocysteine => L-Homocysteine. S-Adenosyl-L-homocysteine + H2O <=> Adenosine + L-Homocysteine (R00192, EC 3.13.2.1). Catalysed by adenosylhomocysteinase: AHCYL1 (102244094), AHCY (102246388), AHCYL2 (102248833).
4. L-Serine + L-Homocysteine => L-Cystathionine. L-Serine + L-Homocysteine <=> L-Cystathionine + H2O (R01290, EC 4.2.1.22). Catalysed by cystathionine beta-synthase: CBS (102252595).

Further reactions:
- L-Cystathionine => L-Homocysteine. L-Cystathionine + H2O <=> L-Homocysteine + Ammonia + Pyruvate (R01286, EC 4.4.1.13). Catalysed by kynurenine---oxoglutarate transaminase / cysteine-S-conjugate beta-lyase / glutamine---phenylpyruvate transaminase: KYAT1 (102246710), KYAT3 (102246937).
- L-Homocysteine => L-Methionine. 5-Methyltetrahydrofolate + L-Homocysteine <=> Tetrahydrofolate + L-Methionine (R00946, EC 2.1.1.13). Catalysed by 5-methyltetrahydrofolate--homocysteine methyltransferase: MTR (102263870).
- L-Cystathionine <=> L-Cysteine. L-Cystathionine + H2O <=> L-Cysteine + Ammonia + 2-Oxobutanoate (R01001, EC 4.4.1.1). Catalysed by cystathionine gamma-lyase: CTH (102246657).
- 4-Methylthio-2-oxobutanoic acid => L-Methionine. L-Methionine + H2O + Oxygen <=> 4-Methylthio-2-oxobutanoic acid + Ammonia + Hydrogen peroxide (R00648, EC 1.4.3.2). Catalysed by L-amino-acid oxidase: 102244387, 102250318.
- S-Adenosyl-L-methionine => S-Adenosyl-L-homocysteine. S-Adenosyl-L-methionine + Glycine <=> S-Adenosyl-L-homocysteine + Sarcosine (R00367, EC 2.1.1.20). Catalysed by glycine N-methyltransferase: GNMT (102250180).
- S-Adenosylmethioninamine => 5'-Methylthioadenosine. S-Adenosylmethioninamine + Spermidine <=> 5'-Methylthioadenosine + Spermine (R02869, EC 2.5.1.22). Catalysed by spermine synthase: 102251500, SMS (102257010).
- 1,2-Dihydroxy-5-(methylthio)pent-1-en-3-one => 3-(Methylthio)propanoate. 1,2-Dihydroxy-5-(methylthio)pent-1-en-3-one + Oxygen <=> 3-(Methylthio)propanoate + Formate + CO (R07363, EC 1.13.11.53). Catalysed by 1,2-dihydroxy-3-keto-5-methylthiopentene dioxygenase: ADI1.
- L-Homocysteine => L-Methionine. Betaine + L-Homocysteine <=> N,N-Dimethylglycine + L-Methionine (R02821, EC 2.1.1.5). Catalysed by betaine-homocysteine S-methyltransferase: BHMT (102252728).
- L-Homocysteine => L-Methionine. S-Methyl-L-methionine + L-Homocysteine <=> 2 L-Methionine (R11063, EC 2.1.1.10). Catalysed by homocysteine S-methyltransferase: BHMT2 (102252435).
- 2-Oxobutanoate <=> (S)-2-Aminobutanoate. (S)-2-Aminobutanoate + 2-Oxoglutarate <=> 2-Oxobutanoate + L-Glutamate (R10991, EC 2.6.1.42). Catalysed by branched-chain amino acid aminotransferase: BCAT1 (102243193), BCAT2 (102260952).
- (S)-2-Aminobutanoate => gamma-L-Glutamyl-L-2-aminobutyrate. ATP + L-Glutamate + (S)-2-Aminobutanoate <=> ADP + Orthophosphate + gamma-L-Glutamyl-L-2-aminobutyrate (R10993, EC 6.3.2.2). Catalysed by glutamate---cysteine ligase catalytic subunit: GCLC (102259643); glutamate---cysteine ligase regulatory subunit: GCLM (102248575).
- gamma-L-Glutamyl-L-2-aminobutyrate => Ophthalmate. ATP + gamma-L-Glutamyl-L-2-aminobutyrate + Glycine <=> ADP + Orthophosphate + Ophthalmate (R10994, EC 6.3.2.3). Catalysed by glutathione synthase: GSS (102241397).
- 2-Oxobutanoate <=> (S)-2-Aminobutanoate. L-Alanine + 2-Oxobutanoate <=> Pyruvate + (S)-2-Aminobutanoate (R10992, EC 2.6.1.44). Catalysed by alanine-glyoxylate transaminase / (R)-3-amino-2-methylpropionate-pyruvate transaminase: AGXT2 (102239222).
- L-Cysteine <=> Pyruvate. L-Cysteine + H2O <=> Hydrogen sulfide + Pyruvate + Ammonia (R00782, EC 4.4.1.1, 4.4.1.13). Catalysed by kynurenine---oxoglutarate transaminase / cysteine-S-conjugate beta-lyase / glutamine---phenylpyruvate transaminase: KYAT1, KYAT3; cystathionine gamma-lyase: CTH.
- L-Cysteine => 3-Sulfino-L-alanine. L-Cysteine + Oxygen <=> 3-Sulfino-L-alanine (R00893, EC 1.13.11.20). Catalysed by cysteine dioxygenase: CDO1 (102241071).
- 3-Sulfino-L-alanine => 3-Sulfinylpyruvate. 3-Sulfino-L-alanine + 2-Oxoglutarate <=> 3-Sulfinylpyruvate + L-Glutamate (R02619, EC 2.6.1.1). Catalysed by aspartate aminotransferase, cytoplasmic: GOT1 (102238759), GOT1L1 (102249560); aspartate aminotransferase, mitochondrial: GOT2 (102260128).
- L-Cysteine <=> Mercaptopyruvate. L-Cysteine + 2-Oxoglutarate <=> Mercaptopyruvate + L-Glutamate (R00895, EC 2.6.1.3). Catalysed by cysteine transaminase: CISD1 (102242547), 102255750.
- Mercaptopyruvate => 3-Mercaptolactate. 3-Mercaptolactate + NAD+ <=> Mercaptopyruvate + NADH + H+ (R03104, EC 1.1.1.27). Catalysed by L-lactate dehydrogenase: 102242477, LDHA (102247628), LDHC (102248312), 102248680, LDHB (102251133), LDHAL6B (102259229).
- Mercaptopyruvate => Pyruvate. Mercaptopyruvate + Thioredoxin <=> Hydrogen sulfide + Pyruvate + Thioredoxin disulfide (R03105, EC 2.8.1.2). Catalysed by thiosulfate/3-mercaptopyruvate sulfurtransferase: TST (102241926), MPST (102253867).
- L-Cysteine <=> Mercaptopyruvate. L-Cysteine + 2-Oxoglutarate <=> Mercaptopyruvate + Glutamate (R00896, EC 2.6.1.1). Catalysed by aspartate aminotransferase, cytoplasmic: GOT1, GOT1L1; aspartate aminotransferase, mitochondrial: GOT2.
- L-Cysteate <=> 3-Sulfopyruvate. L-Cysteate + 2-Oxoglutarate <=> 3-Sulfopyruvate + L-Glutamate (R02433, EC 2.6.1.1). Catalysed by aspartate aminotransferase, cytoplasmic: GOT1, GOT1L1; aspartate aminotransferase, mitochondrial: GOT2.
- L-Cystine => Thiocysteine. L-Cystine + H2O <=> Pyruvate + Ammonia + Thiocysteine (R02408, EC 4.4.1.1, 4.4.1.13). Catalysed by kynurenine---oxoglutarate transaminase / cysteine-S-conjugate beta-lyase / glutamine---phenylpyruvate transaminase: KYAT1, KYAT3; cystathionine gamma-lyase: CTH.
- L-Serine => Dehydroalanine. L-Serine <=> Dehydroalanine + H2O (R00590, EC 4.3.1.17). Catalysed by L-serine/L-threonine ammonia-lyase: 102244075, SDS (102244370).
- O-Phospho-L-serine <=> 3-Phosphonooxypyruvate. O-Phospho-L-serine + 2-Oxoglutarate <=> 3-Phosphonooxypyruvate + L-Glutamate (R04173, EC 2.6.1.52). Catalysed by phosphoserine aminotransferase: PSAT1 (102246753).
- 3-Phosphonooxypyruvate <=> 3-Phospho-D-glycerate. 3-Phospho-D-glycerate + NAD+ <=> 3-Phosphonooxypyruvate + NADH + H+ (R01513, EC 1.1.1.95). Catalysed by D-3-phosphoglycerate dehydrogenase / 2-oxoglutarate reductase: PHGDH (102250068).
- (2R)-3-Sulfolactate <=> 3-Sulfopyruvate. (2R)-3-Sulfolactate + NAD+ <=> 3-Sulfopyruvate + NADH + H+ (R07136, EC 1.1.1.37). Catalysed by malate dehydrogenase: MDH1 (102253671); malate dehydrogenase: MDH2 (102253136).

Modules complete in this genome:
- Methionine degradation (M00035)
- Methionine salvage pathway (M00034)
- Cysteine biosynthesis, homocysteine + serine => cysteine (M00338)
